A KEGG organism pathway
Organism: Medicago truncatula (barrel medic) (Eukaryotes > Plants > Eudicots > Pea family)
Derived from the reference map by orthology, which does not show that the pathway is active here.

[Reaction sequence 1]
1. Chorismate => Anthranilate. Chorismate + Ammonia <=> Anthranilate + Pyruvate + H2O (R00985, EC 4.1.3.27). Catalysed by anthranilate synthase component I: 11422605, 11428335, 25491068; anthranilate synthase component II: 25482615. Alternatively: Chorismate + L-Glutamine <=> Anthranilate + Pyruvate + L-Glutamate (R00986, EC 4.1.3.27). Catalysed by anthranilate synthase component I: 11422605, 11428335, 25491068; anthranilate synthase component II: 25482615.
2. Anthranilate <=> N-(5-Phospho-D-ribosyl)anthranilate. N-(5-Phospho-D-ribosyl)anthranilate + Diphosphate <=> Anthranilate + 5-Phospho-alpha-D-ribose 1-diphosphate (R01073, EC 2.4.2.18). Catalysed by anthranilate phosphoribosyltransferase: 11430186.
3. N-(5-Phospho-D-ribosyl)anthranilate <=> 1-(2-Carboxyphenylamino)-1-deoxy-D-ribulose 5-phosphate (R03509, EC 5.3.1.24). Catalysed by phosphoribosylanthranilate isomerase: 112420131, 11410354.
4. 1-(2-Carboxyphenylamino)-1-deoxy-D-ribulose 5-phosphate <=> Indoleglycerol phosphate. 1-(2-Carboxyphenylamino)-1-deoxy-D-ribulose 5-phosphate <=> Indoleglycerol phosphate + CO2 + H2O (R03508, EC 4.1.1.48). Catalysed by indole-3-glycerol phosphate synthase: 11429687.
5. Indoleglycerol phosphate <=> L-Tryptophan. L-Serine + Indoleglycerol phosphate <=> L-Tryptophan + D-Glyceraldehyde 3-phosphate + H2O (R02722, EC 4.2.1.20). Catalysed by tryptophan synthase alpha chain: 25499196, 25499341; tryptophan synthase beta chain: 11424595, 11446449, 11446499; tryptophan synthase beta chain: 25495527.

[Reaction sequence 2]
1. Chorismate <=> Prephenate (R01715, EC 5.4.99.5). Catalysed by chorismate mutase: 11412814, 11426746, 11428755, 25495318.
2. Prephenate => L-Arogenate. Oxaloacetate + L-Arogenate <=> L-Aspartate + Prephenate (R01731, EC 2.6.1.78). Catalysed by bifunctional aspartate aminotransferase and glutamate/aspartate-prephenate aminotransferase: 11440930, 25499524. Alternatively: L-Arogenate + 2-Oxoglutarate <=> Prephenate + L-Glutamate (R07276, EC 2.6.1.79). Catalysed by bifunctional aspartate aminotransferase and glutamate/aspartate-prephenate aminotransferase: 11440930, 25499524.
3. L-Arogenate => L-Phenylalanine. L-Arogenate <=> L-Phenylalanine + H2O + CO2 (R00691, EC 4.2.1.51, 4.2.1.91). Catalysed by arogenate/prephenate dehydratase: 11412114, 11417356, 11418773, 11438633, 25487515.

[Reaction sequence 3 (genes listed for only part of it)]
1. Phosphoenolpyruvate + D-Erythrose 4-phosphate => 2-Dehydro-3-deoxy-D-arabino-heptonate 7-phosphate. Phosphoenolpyruvate + D-Erythrose 4-phosphate + H2O <=> 2-Dehydro-3-deoxy-D-arabino-heptonate 7-phosphate + Orthophosphate (R01826, EC 2.5.1.54). Catalysed by 3-deoxy-7-phosphoheptulonate synthase: 11418834, 11427371.
2. 2-Dehydro-3-deoxy-D-arabino-heptonate 7-phosphate => 3-Dehydroquinate. 2-Dehydro-3-deoxy-D-arabino-heptonate 7-phosphate <=> 3-Dehydroquinate + Orthophosphate (R03083, EC 4.2.3.4). Catalysed by 3-dehydroquinate synthase: 11420575.
3. 3-Dehydroquinate <=> 3-Dehydroshikimate. 3-Dehydroquinate <=> 3-Dehydroshikimate + H2O (R03084, EC 4.2.1.10). Catalysed by 3-dehydroquinate dehydratase / shikimate dehydrogenase: 112419533.
4. 3-Dehydroshikimate <=> Shikimate. Shikimate + NADP+ <=> 3-Dehydroshikimate + NADPH + H+ (R02413, EC 1.1.1.25). Catalysed by 3-dehydroquinate dehydratase / shikimate dehydrogenase: 112419533.
5. Shikimate => Shikimate 3-phosphate. Reaction R02412. No gene is listed for this step.
6. Shikimate 3-phosphate <=> 5-O-(1-Carboxyvinyl)-3-phosphoshikimate. Phosphoenolpyruvate + Shikimate 3-phosphate <=> Orthophosphate + 5-O-(1-Carboxyvinyl)-3-phosphoshikimate (R03460, EC 2.5.1.19). Catalysed by 3-phosphoshikimate 1-carboxyvinyltransferase: 11419944.
7. 5-O-(1-Carboxyvinyl)-3-phosphoshikimate => Chorismate. 5-O-(1-Carboxyvinyl)-3-phosphoshikimate <=> Chorismate + Orthophosphate (R01714, EC 4.2.3.5). Catalysed by chorismate synthase: 11417820.

[Reaction sequence 4]
1. Chorismate <=> Prephenate. Reaction R01715 (11412814, 11426746, 11428755, 25495318), as in step 1 of reaction sequence 2.
2. Prephenate => Phenylpyruvate. Prephenate <=> Phenylpyruvate + H2O + CO2 (R01373, EC 4.2.1.51, 4.2.1.91). Catalysed by arogenate/prephenate dehydratase: 11412114, 11417356, 11418773, 11438633, 25487515.
3. Phenylpyruvate <=> L-Phenylalanine. L-Phenylalanine + 2-Oxoglutarate <=> Phenylpyruvate + L-Glutamate (R00694, EC 2.6.1.1, 2.6.1.5, 2.6.1.9). Catalysed by aspartate aminotransferase, chloroplastic: 25481947; tyrosine aminotransferase: 11406369; histidinol-phosphate aminotransferase: 25495946; aspartate aminotransferase, cytoplasmic: 25490097; aspartate aminotransferase, mitochondrial: 11408458, 11419383; bifunctional aspartate aminotransferase and glutamate/aspartate-prephenate aminotransferase: 11440930, 25499524.

[Further reactions]
3-(4-Hydroxyphenyl)pyruvate <=> L-Tyrosine. L-Tyrosine + 2-Oxoglutarate <=> 3-(4-Hydroxyphenyl)pyruvate + L-Glutamate (R00734, EC 2.6.1.1, 2.6.1.5, 2.6.1.9). Catalysed by aspartate aminotransferase, chloroplastic: 25481947; tyrosine aminotransferase: 11406369; histidinol-phosphate aminotransferase: 25495946; aspartate aminotransferase, cytoplasmic: 25490097; aspartate aminotransferase, mitochondrial: 11408458, 11419383; bifunctional aspartate aminotransferase and glutamate/aspartate-prephenate aminotransferase: 11440930, 25499524.
L-Arogenate => L-Tyrosine. L-Arogenate + NADP+ <=> L-Tyrosine + CO2 + NADPH + H+ (R00733, EC 1.3.1.78). Catalysed by arogenate dehydrogenase (NADP+), plant: 11415867, 11423073, 11445490.
Indoleglycerol phosphate <=> Indole. Indoleglycerol phosphate <=> Indole + D-Glyceraldehyde 3-phosphate (R02340, EC 4.2.1.20). Catalysed by tryptophan synthase alpha chain: 25499196, 25499341; tryptophan synthase beta chain: 11424595, 11446449, 11446499; tryptophan synthase beta chain: 25495527.
Indole => L-Tryptophan. L-Serine + Indole <=> L-Tryptophan + H2O (R00674, EC 4.2.1.20). Catalysed by tryptophan synthase alpha chain: 25499196, 25499341; tryptophan synthase beta chain: 11424595, 11446449, 11446499; tryptophan synthase beta chain: 25495527.

[Compounds on the reference map, across all species]
Phosphoenolpyruvate; L-Tryptophan; L-Phenylalanine; L-Tyrosine; Anthranilate; 5-Phospho-alpha-D-ribose 1-diphosphate; Phenylpyruvate; 3,4-Dihydroxybenzoate; Chorismate; Prephenate; D-Erythrose 4-phosphate; Quinate; D-Fructose 1,6-bisphosphate; L-Aspartate 4-semialdehyde; Indole; Shikimate; 3-Hydroxybenzoate; L-Arogenate; 3-Dehydroquinate; D-Fructose 1-phosphate; 3-(4-Hydroxyphenyl)pyruvate; 5-O-(1-Carboxyvinyl)-3-phosphoshikimate; 1-(2-Carboxyphenylamino)-1-deoxy-D-ribulose 5-phosphate; 3-Dehydroshikimate; Shikimate 3-phosphate; Indoleglycerol phosphate; N-(5-Phospho-D-ribosyl)anthranilate; 2-Dehydro-3-deoxy-D-arabino-heptonate 7-phosphate; 6-Deoxy-5-ketofructose 1-phosphate; 2-Amino-3,7-dideoxy-D-threo-hept-6-ulosonic acid; L-Homophenylalanine; 2-Oxo-4-phenylbutyric acid; 2-Benzylmalic acid; 3-Benzylmalic acid; (4R,5R)-4,5-Dihydroxycyclohexa-1(6),2-diene-1-carboxylate

This pathway is Phenylalanine, tyrosine and tryptophan biosynthesis - Medicago truncatula (barrel medic).
KEGG pathway mtr00400
Class: Metabolism > Amino acid metabolism

[Modules complete in this genome]
Tryptophan biosynthesis, chorismate => tryptophan (M00023)
Tyrosine biosynthesis, chorismate => arogenate => tyrosine (M00040)
Phenylalanine biosynthesis, chorismate => arogenate => phenylalanine (M00910)

[Related pathways]
Glycolysis / Gluconeogenesis; Pentose phosphate pathway; Ubiquinone and other terpenoid-quinone biosynthesis; Tyrosine metabolism; Phenylalanine metabolism; Tryptophan metabolism; Carbon fixation by Calvin cycle; Folate biosynthesis; Indole alkaloid biosynthesis; Phenylpropanoid biosynthesis; Isoquinoline alkaloid biosynthesis; Tropane, piperidine and pyridine alkaloid biosynthesis; Glucosinolate biosynthesis
